A KEGG organism pathway
Organism: Citrobacter sedlakii (Prokaryotes > Bacteria > Enterobacteria > Citrobacter)
Projected from a reference pathway through KEGG orthologs, so not all of it need apply to this organism.

[Reaction sequence 1]
Step 1: Acetyl-CoA + Oxaloacetate <=> Citrate. Citrate + CoA <=> Acetyl-CoA + H2O + Oxaloacetate (R00351, EC 2.3.3.1, 2.3.3.5). Catalysed by citrate synthase: JY391_14835; 2-methylcitrate synthase: prpC (JY391_16965).
Step 2: Citrate <=> Isocitrate. Citrate <=> cis-Aconitate + H2O (R01325, EC 4.2.1.3). Catalysed by aconitate hydratase 2 / 2-methylisocitrate dehydratase: acnB (JY391_17735); aconitate hydratase A / 2-methylisocitrate dehydratase: acnA (JY391_10380). Then: Isocitrate <=> cis-Aconitate + H2O (R01900, EC 4.2.1.3). Catalysed by aconitate hydratase 2 / 2-methylisocitrate dehydratase: acnB; aconitate hydratase A / 2-methylisocitrate dehydratase: acnA. Alternatively: Citrate <=> Isocitrate (R01324, EC 4.2.1.3). Catalysed by aconitate hydratase 2 / 2-methylisocitrate dehydratase: acnB; aconitate hydratase A / 2-methylisocitrate dehydratase: acnA.
Step 3: Isocitrate => 2-Oxoglutarate. Isocitrate + NADP+ <=> Oxalosuccinate + NADPH + H+ (R01899, EC 1.1.1.42). Catalysed by isocitrate dehydrogenase: icd (JY391_12685). Then: Oxalosuccinate <=> 2-Oxoglutarate + CO2 (R00268, EC 1.1.1.42). Catalysed by isocitrate dehydrogenase: icd. Alternatively: Isocitrate + NADP+ <=> 2-Oxoglutarate + CO2 + NADPH + H+ (R00267, EC 1.1.1.42). Catalysed by isocitrate dehydrogenase: icd.
Step 4: 2-Oxoglutarate + Enzyme N6-(lipoyl)lysine => [Dihydrolipoyllysine-residue succinyltransferase] S-succinyldihydrolipoyllysine. 2-Oxoglutarate + Thiamin diphosphate <=> 3-Carboxy-1-hydroxypropyl-ThPP + CO2 (R00621, EC 1.2.4.2). Catalysed by 2-oxoglutarate dehydrogenase E1 component: sucA (JY391_14810). Then: 3-Carboxy-1-hydroxypropyl-ThPP + Enzyme N6-(lipoyl)lysine <=> [Dihydrolipoyllysine-residue succinyltransferase] S-succinyldihydrolipoyllysine + Thiamin diphosphate (R03316, EC 1.2.4.2). Catalysed by 2-oxoglutarate dehydrogenase E1 component: sucA. Alternatively: 2-Oxoglutarate + Enzyme N6-(lipoyl)lysine <=> [Dihydrolipoyllysine-residue succinyltransferase] S-succinyldihydrolipoyllysine + CO2 (R01700, EC 1.2.4.2). Catalysed by 2-oxoglutarate dehydrogenase E1 component: sucA.
Step 5: [Dihydrolipoyllysine-residue succinyltransferase] S-succinyldihydrolipoyllysine <=> Succinyl-CoA + Enzyme N6-(dihydrolipoyl)lysine. Succinyl-CoA + Enzyme N6-(dihydrolipoyl)lysine <=> CoA + [Dihydrolipoyllysine-residue succinyltransferase] S-succinyldihydrolipoyllysine (R02570, EC 2.3.1.61). Catalysed by 2-oxoglutarate dehydrogenase E2 component (dihydrolipoamide succinyltransferase): odhB (JY391_14805).
Step 6: Enzyme N6-(dihydrolipoyl)lysine <=> Enzyme N6-(lipoyl)lysine. Enzyme N6-(dihydrolipoyl)lysine + NAD+ <=> Enzyme N6-(lipoyl)lysine + NADH + H+ (R07618, EC 1.8.1.4). Catalysed by dihydrolipoyl dehydrogenase: lpdA (JY391_17750).
Step 7: Succinyl-CoA <=> Succinate. ATP + Succinate + CoA <=> ADP + Orthophosphate + Succinyl-CoA (R00405, EC 6.2.1.5). Catalysed by succinyl-CoA synthetase alpha subunit: sucD (JY391_14795); succinyl-CoA synthetase beta subunit: sucC (JY391_14800).
Step 8: Succinate <=> Fumarate. Quinone + Succinate <=> Hydroquinone + Fumarate (R02164, EC 1.3.5.1). Catalysed by succinate dehydrogenase flavoprotein subunit: sdhA (JY391_14820); succinate dehydrogenase iron-sulfur subunit: sdhB (JY391_14815); succinate dehydrogenase cytochrome b subunit: sdhC (JY391_14830); succinate dehydrogenase membrane anchor subunit: sdhD (JY391_14825); succinate dehydrogenase flavoprotein subunit: frdA (JY391_20005); succinate dehydrogenase iron-sulfur subunit: frdB (JY391_20010); succinate dehydrogenase subunit C: frdC (JY391_20015); succinate dehydrogenase subunit D: frdD (JY391_20020).
Step 9: Fumarate <=> (S)-Malate. (S)-Malate <=> Fumarate + H2O (R01082, EC 4.2.1.2). Catalysed by fumarate hydratase D: fumD (JY391_11980); fumarate hydratase, class I: fumB (JY391_11650), JY391_14775, JY391_20460; fumarate hydratase, class II: fumC (JY391_11645); fumarate hydratase E: JY391_18450.
Step 10: (S)-Malate => Oxaloacetate. (S)-Malate + NAD+ <=> Oxaloacetate + NADH + H+ (R00342, EC 1.1.1.37). Catalysed by malate dehydrogenase: mdh (JY391_02630). Alternatively: (S)-Malate + Quinone <=> Oxaloacetate + Hydroquinone (R00361, EC 1.1.5.4). Catalysed by malate dehydrogenase (quinone): mqo (JY391_07715).

[Reaction sequence 2]
Step 1: Pyruvate + Thiamin diphosphate => 2-(alpha-Hydroxyethyl)thiamine diphosphate. Pyruvate + Thiamin diphosphate <=> 2-(alpha-Hydroxyethyl)thiamine diphosphate + CO2 (R00014, EC 1.2.4.1). Catalysed by pyruvate dehydrogenase E1 component: aceE (JY391_17760).
Step 2: 2-(alpha-Hydroxyethyl)thiamine diphosphate + Enzyme N6-(lipoyl)lysine <=> [Dihydrolipoyllysine-residue acetyltransferase] S-acetyldihydrolipoyllysine + Thiamin diphosphate (R03270, EC 1.2.4.1). Catalysed by pyruvate dehydrogenase E1 component: aceE.
Step 3: [Dihydrolipoyllysine-residue acetyltransferase] S-acetyldihydrolipoyllysine <=> Acetyl-CoA + Enzyme N6-(dihydrolipoyl)lysine. Acetyl-CoA + Enzyme N6-(dihydrolipoyl)lysine <=> CoA + [Dihydrolipoyllysine-residue acetyltransferase] S-acetyldihydrolipoyllysine (R02569, EC 2.3.1.12). Catalysed by pyruvate dehydrogenase E2 component (dihydrolipoyllysine-residue acetyltransferase): aceF (JY391_17755).
* Alternative to steps 1-3: Pyruvate => Acetyl-CoA. Pyruvate + CoA + NAD+ <=> Acetyl-CoA + CO2 + NADH + H+ (R00209, EC 1.2.1.104). Catalysed by pyruvate dehydrogenase E1 component: aceE; dihydrolipoyl dehydrogenase: lpdA; pyruvate dehydrogenase E2 component (dihydrolipoyllysine-residue acetyltransferase): aceF. Alternatively: 2 Reduced ferredoxin + Acetyl-CoA + CO2 + 2 H+ <=> 2 Oxidized ferredoxin + Pyruvate + CoA (R01196, EC 1.2.7.1). Catalysed by pyruvate-ferredoxin/flavodoxin oxidoreductase: nifJ (JY391_10720). Alternatively: Pyruvate + CoA + Oxidized flavodoxin <=> Acetyl-CoA + CO2 + Reduced flavodoxin (R10866, EC 1.2.8.1). Catalysed by pyruvate-ferredoxin/flavodoxin oxidoreductase: nifJ.
Step 4: Enzyme N6-(dihydrolipoyl)lysine <=> Enzyme N6-(lipoyl)lysine. Reaction R07618 (lpdA), as in step 6 of reaction sequence 1.

[Further reactions]
* Oxaloacetate => Phosphoenolpyruvate. ATP + Oxaloacetate <=> ADP + Phosphoenolpyruvate + CO2 (R00341, EC 4.1.1.49). Catalysed by phosphoenolpyruvate carboxykinase (ATP): pckA (JY391_01885).

Name of this pathway: Citrate cycle (TCA cycle) - Citrobacter sedlakii
KEGG pathway csed00020
Class: Metabolism > Carbohydrate metabolism

[Modules complete in this genome]
* Citrate cycle, first carbon oxidation, oxaloacetate => 2-oxoglutarate (M00010)
* Citrate cycle, second carbon oxidation, 2-oxoglutarate => oxaloacetate (M00011)
* Gluconeogenesis, oxaloacetate => fructose-6P (M00003)
* Citrate cycle (TCA cycle, Krebs cycle) (M00009)
* Pyruvate oxidation, pyruvate => acetyl-CoA (M00307)
* Methylcitrate cycle (M00982)
